Pathway: Amino sugar and nucleotide sugar metabolism - Corynebacterium pseudodiphtheriticum
KEGG pathway cpsp00520
Organism: Corynebacterium pseudodiphtheriticum (Prokaryotes > Bacteria > Actinomycetota > Corynebacterium)
Genes are placed on KEGG's reference pathway by orthology. The organism may not use every step.
Only part of this genome's gene assignments is listed here.
Class: Metabolism > Glycan biosynthesis and metabolism

UDP-MurNAc biosynthesis, Fru-6P => UDP-MurNAc (module M00995, complete in this genome):
Step 1: D-Fructose 6-phosphate => D-Glucosamine 6-phosphate. L-Glutamine + D-Fructose 6-phosphate <=> L-Glutamate + D-Glucosamine 6-phosphate (R00768, EC 2.6.1.16). Catalysed by glutamine---fructose-6-phosphate transaminase (isomerizing): glmS (L9H27_08500).
Step 2: D-Glucosamine 6-phosphate <=> alpha-D-Glucosamine 1-phosphate. alpha-D-Glucosamine 1-phosphate <=> D-Glucosamine 6-phosphate (R02060, EC 5.4.2.10). Catalysed by phosphoglucosamine mutase: glmM (L9H27_08525).
Step 3: alpha-D-Glucosamine 1-phosphate => N-Acetyl-alpha-D-glucosamine 1-phosphate. Acetyl-CoA + alpha-D-Glucosamine 1-phosphate <=> CoA + N-Acetyl-alpha-D-glucosamine 1-phosphate (R05332, EC 2.3.1.157). Catalysed by bifunctional UDP-N-acetylglucosamine pyrophosphorylase / glucosamine-1-phosphate N-acetyltransferase: glmU (L9H27_03765).
Step 4: N-Acetyl-alpha-D-glucosamine 1-phosphate => UDP-N-acetyl-alpha-D-glucosamine. UTP + N-Acetyl-alpha-D-glucosamine 1-phosphate <=> Diphosphate + UDP-N-acetyl-alpha-D-glucosamine (R00416, EC 2.7.7.23). Catalysed by bifunctional UDP-N-acetylglucosamine pyrophosphorylase / glucosamine-1-phosphate N-acetyltransferase: glmU.
Step 5: UDP-N-acetyl-alpha-D-glucosamine => UDP-N-acetyl-3-(1-carboxyvinyl)-D-glucosamine. Phosphoenolpyruvate + UDP-N-acetyl-alpha-D-glucosamine <=> UDP-N-acetyl-3-(1-carboxyvinyl)-D-glucosamine + Orthophosphate (R00660, EC 2.5.1.7). Catalysed by UDP-N-acetylglucosamine 1-carboxyvinyltransferase: murA (L9H27_02180).
Step 6: UDP-N-acetyl-3-(1-carboxyvinyl)-D-glucosamine => UDP-N-acetylmuramate. UDP-N-acetylmuramate + NAD+ <=> UDP-N-acetyl-3-(1-carboxyvinyl)-D-glucosamine + NADH + H+ (R03191, EC 1.3.1.98). Catalysed by UDP-N-acetylmuramate dehydrogenase: L9H27_09200. Alternatively: UDP-N-acetylmuramate + NADP+ <=> UDP-N-acetyl-3-(1-carboxyvinyl)-D-glucosamine + NADPH + H+ (R03192, EC 1.3.1.98). Catalysed by UDP-N-acetylmuramate dehydrogenase: L9H27_09200.

GDP-Man biosynthesis, Fru-6P => GDP-Man (module M01000, complete in this genome):
Step 1: D-Fructose 6-phosphate <=> D-Mannose 6-phosphate. D-Mannose 6-phosphate <=> D-Fructose 6-phosphate (R00772, EC 5.3.1.8). Catalysed by mannose-6-phosphate isomerase: manA (L9H27_02870).
Step 2: D-Mannose 6-phosphate <=> D-Mannose 1-phosphate (R01818, EC 5.4.2.8). Catalysed by phosphomannomutase: L9H27_02865.
Step 3: D-Mannose 1-phosphate <=> GDP-mannose. GTP + D-Mannose 1-phosphate <=> Diphosphate + GDP-mannose (R00885, EC 2.7.7.13). Catalysed by mannose-1-phosphate guanylyltransferase: L9H27_02845.

UDP-Gal biosynthesis, Gal => UDP-Gal (module M00554, complete in this genome):
Step 1: alpha-D-Galactose => alpha-D-Galactose 1-phosphate. ATP + alpha-D-Galactose <=> ADP + alpha-D-Galactose 1-phosphate (R01092, EC 2.7.1.6). Catalysed by galactokinase: galK (L9H27_00450), L9H27_07370.
Step 2: alpha-D-Galactose 1-phosphate <=> UDP-alpha-D-galactose. UDP-glucose + alpha-D-Galactose 1-phosphate <=> D-Glucose 1-phosphate + UDP-alpha-D-galactose (R00955, EC 2.7.7.12). Catalysed by UDPglucose--hexose-1-phosphate uridylyltransferase: galT (L9H27_00455).

UDP-Galf biosynthesis, UDP-Glc => UDP-Galf (module M01004, complete in this genome):
Step 1: UDP-glucose <=> UDP-alpha-D-galactose (R00291, EC 5.1.3.2). Catalysed by UDP-glucose 4-epimerase: L9H27_00555, galE (L9H27_06095).
Step 2: UDP-alpha-D-galactose <=> UDP-alpha-D-galactofuranose (R00505, EC 5.4.99.9). Catalysed by UDP-galactopyranose mutase: glf (L9H27_09740).

UDP-Glc biosynthesis, Glc => UDP-Glc (module M00549, partly present):
Step 1: alpha-D-Glucose => alpha-D-Glucose 6-phosphate. ATP + alpha-D-Glucose <=> ADP + alpha-D-Glucose 6-phosphate (R01786, EC 2.7.1.2). Catalysed by glucokinase: L9H27_06800, L9H27_07215. Alternatively: Polyphosphate + alpha-D-Glucose <=> Polyphosphate + alpha-D-Glucose 6-phosphate (R02189, EC 2.7.1.63). Catalysed by polyphosphate glucokinase: L9H27_06045.
Step 2: alpha-D-Glucose 6-phosphate <=> D-Glucose 1-phosphate. Reaction R00959.
Step 3: D-Glucose 1-phosphate <=> UDP-glucose. UTP + D-Glucose 1-phosphate <=> Diphosphate + UDP-glucose (R00289, EC 2.7.7.9). Catalysed by UTP--glucose-1-phosphate uridylyltransferase: L9H27_03535.

Further reactions:
  UDP-glucose => UDP-glucuronate. UDP-glucose + H2O + 2 NAD+ <=> UDP-glucuronate + 2 NADH + 2 H+ (R00286, EC 1.1.1.22). Catalysed by UDPglucose 6-dehydrogenase: L9H27_01305.
  D-Glucosamine 6-phosphate => D-Fructose 6-phosphate. D-Glucosamine 6-phosphate + H2O <=> D-Fructose 6-phosphate + Ammonia (R00765, EC 3.5.99.6). Catalysed by glucosamine-6-phosphate deaminase: nagB (L9H27_06815).
  N-Acetyl-D-mannosamine 6-phosphate <=> N-Acetyl-D-glucosamine 6-phosphate. N-Acetyl-D-glucosamine 6-phosphate <=> N-Acetyl-D-mannosamine 6-phosphate (R02087, EC 5.1.3.9). Catalysed by N-acylglucosamine-6-phosphate 2-epimerase: L9H27_06795.
  N-Acetyl-D-glucosamine 6-phosphate => D-Glucosamine 6-phosphate. N-Acetyl-D-glucosamine 6-phosphate + H2O <=> D-Glucosamine 6-phosphate + Acetate (R02059, EC 3.5.1.25). Catalysed by N-acetylglucosamine-6-phosphate deacetylase: L9H27_06810.
  alpha-D-Glucose 6-phosphate <=> beta-D-Fructose 6-phosphate (R02740, EC 5.3.1.9). Catalysed by glucose-6-phosphate isomerase: pgi (L9H27_03390).
  alpha-D-Glucose 6-phosphate <=> D-Fructose 6-phosphate (R13199, EC 5.3.1.9). Catalysed by glucose-6-phosphate isomerase: pgi.
  D-Glucose 1-phosphate => dTDP-glucose. dTTP + D-Glucose 1-phosphate <=> Diphosphate + dTDP-glucose (R02328, EC 2.7.7.24). Catalysed by glucose-1-phosphate thymidylyltransferase: rfbA (L9H27_09275).
  UDP-L-arabinose <=> UDP-L-arabinofuranose (R09009, EC 5.4.99.9). Catalysed by UDP-galactopyranose mutase: glf.

Modules complete in this genome:
  UDP-Gal biosynthesis, Gal => UDP-Gal (M00554)
  UDP-GlcNAc biosynthesis, prokaryotes, Fru-6P => UDP-GlcNAc (M00909)
  UDP-MurNAc biosynthesis, Fru-6P => UDP-MurNAc (M00995)
  UDP-Galf biosynthesis, UDP-Glc => UDP-Galf (M01004)
  GDP-Man biosynthesis, Fru-6P => GDP-Man (M01000)
